AGORA2 Anaerotignum propionicum DSM 1682: Nucleotide interconversion
Organism: Anaerotignum propionicum DSM 1682
51 reactions and 31 genes.

1. Adenylate Kinase (ADK1), EC 2.7.4.3
   AMP + ATP <-> 2 ADP  (cytosol)
   Genes: CPRO_RS02740

2. ADPribose Diphosphatase (ADPRDP), EC 3.6.1.13
   ADPribose + H2O -> AMP + 2 H+ + alpha-D-Ribose 5-phosphate  (cytosol)
   Genes: CPRO_RS12115

3. Adenylosuccinate Synthase (ADSS), EC 6.3.4.4
   L-aspartate + GTP + IMP -> N6-(1,2-Dicarboxyethyl)-AMP + GDP + 2 H+ + phosphate  (cytosol)
   Genes: CPRO_RS10140

4. 3, 5-Bisphosphate Nucleotidase (BPNT), EC 3.1.3.7, 3.1.3.97
   H2O + adenosine 3,5-bismonophosphate(4-) -> AMP + phosphate  (cytosol)

5. ATPcytidine 5-Phosphotransferase (CYTDK1), EC 2.7.1.213, 2.7.1.48
   ATP + Cytidine -> ADP + CMP + H+  (cytosol)
   Genes: CPRO_RS12805 or CPRO_RS00700

6. cytidine kinase (GTP) (CYTDK2), EC 2.7.1.213, 2.7.1.48
   Cytidine + GTP -> CMP + GDP + H+  (cytosol)
   Genes: CPRO_RS12805 or CPRO_RS00700

7. Cytidylate Kinase (CMP) (CYTK1), EC 2.7.4.14, 2.7.4.25
   ATP + CMP <-> ADP + CDP  (cytosol)
   Genes: CPRO_RS03635 or CPRO_RS12335

8. Nucleoside-Diphosphate Kinase (ATP:CDP) (NDPK3), EC 2.7.4.6
   ATP + CDP <-> ADP + CTP  (cytosol)
   Genes: CPRO_RS08200

9. ribonucleoside-triphosphate reductase (CTP) (RNTR3), EC 1.17.4.2
   CTP + Reduced thioredoxin -> dCTP + H2O + Oxidized thioredoxin  (cytosol)
   Genes: CPRO_RS06055 or CPRO_RS14215 or CPRO_RS01565

10. Nucleoside-Diphosphate Kinase (ATP:dCDP) (NDPK7), EC 2.7.4.6
   ATP + dCDP <-> ADP + dCTP  (cytosol)
   Genes: CPRO_RS08200

11. Cytidylate Kinase (dCMP) (CYTK2), EC 2.7.4.13, 2.7.4.14, 2.7.4.25
   ATP + dCMP <-> ADP + dCDP  (cytosol)
   Genes: CPRO_RS03635 or CPRO_RS12335

12. Deoxyguanylate Kinase (dGMP:ATP) (DGK1), EC 2.7.4.12, 2.7.4.13, 2.7.4.8
   ATP + dGMP <-> ADP + dGDP  (cytosol)
   Genes: CPRO_RS11155

13. Nucleoside-Diphosphate Kinase (ATP:dGDP) (NDPK5), EC 2.7.4.6
   ATP + dGDP <-> ADP + dGTP  (cytosol)
   Genes: CPRO_RS08200

14. Nucleoside triphosphate tripolyhydrolase (NTPTP1), EC 3.1.5.1
   dGTP + H2O -> Deoxyguanosine + triphosphate(5-)  (cytosol)
   Genes: CPRO_RS00670

15. adenylate kinase (Inorganic triphosphate) (ADK2), EC 2.7.4.3
   AMP + triphosphate(5-) <-> ADP + Diphosphate  (cytosol)
   Genes: CPRO_RS02740

16. Deoxyuridine Kinase (ATP:Deoxyuridine) (DURIK1), EC 2.7.1.145, 2.7.1.21
   ATP + Deoxyuridine -> ADP + dUMP + H+  (cytosol)
   Genes: CPRO_RS01125

17. Thymidylate Synthase (TMDS), EC 2.1.1.45
   dUMP + 5,10-Methylenetetrahydrofolate -> 7,8-Dihydrofolate + dTMP  (cytosol)
   Genes: CPRO_RS00970

18. DTMP Kinase (DTMPK), EC 2.7.4.12, 2.7.4.13, 2.7.4.9
   ATP + dTMP -> ADP + dTDP  (cytosol)
   Genes: CPRO_RS13135

19. Nucleoside-Diphosphate Kinase (ATP:dTDP) (NDPK4), EC 2.7.4.6
   ATP + dTDP <-> ADP + dTTP  (cytosol)
   Genes: CPRO_RS08200

20. Deoxyuridine Phosphorylase (DURIPP), EC 2.4.2.1, 2.4.2.2, 2.4.2.3, 2.4.2.4
   Deoxyuridine + phosphate <-> 2-Deoxy-D-ribose 1-phosphate + uracil  (cytosol)
   Genes: (CPRO_RS11210 or CPRO_RS00840) or CPRO_RS03275

21. IMP Dehydrogenase (IMPD), EC 1.1.1.205
   H2O + IMP + NAD+ -> H+ + NADH + Xanthosine 5-phosphate  (cytosol)
   Genes: CPRO_RS00235

22. GMP Synthase (GMPS2), EC 6.3.5.2
   ATP + L-glutamine + H2O + Xanthosine 5-phosphate -> AMP + L-glutamate + GMP + 2 H+ + Diphosphate  (cytosol)
   Genes: CPRO_RS06525

23. Guanylate Kinase (GMP:ATP) (GK1), EC 2.7.4.8
   ATP + GMP <-> ADP + GDP  (cytosol)
   Genes: CPRO_RS11155

24. guanylate kinase (GMPdATP) (GK2), EC 2.7.4.8
   dATP + GMP <-> dADP + GDP  (cytosol)
   Genes: CPRO_RS11155

25. Nucleoside-Diphosphate Kinase (ATP:dADP) (NDPK8), EC 2.7.4.6
   ATP + dADP <-> ADP + dATP  (cytosol)
   Genes: CPRO_RS08200

26. ATP:AMP Phosphotransferase Ec:2.7.4.11 (r0345)
   ATP + dAMP(2-) <-> ADP + dADP  (cytosol)
   Genes: CPRO_RS02740

27. 5-Nucleotidase (GMP) (NTD9), EC 3.1.3.5
   GMP + H2O -> Guanosine + phosphate  (cytosol)
   Genes: CPRO_RS03905 or CPRO_RS03910

28. Guanosine ribohydrolase (GNNUC), EC 3.2.2.1
   Guanosine + H2O -> Guanine + D-ribose  (cytosol)
   Genes: CPRO_RS07495 or CPRO_RS07500

29. 5-Nucleotidase (XMP) (NTD10), EC 3.1.3.5
   H2O + Xanthosine 5-phosphate -> phosphate + xanthosine  (cytosol)
   Genes: CPRO_RS03910 or CPRO_RS03905

30. Purine-Nucleoside Phosphorylase (Xanthosine) (PUNP7), EC 2.4.2.-, 2.4.2.1
   phosphate + xanthosine <-> alpha-D-Ribose 1-phosphate + Xanthine  (cytosol)
   Genes: CPRO_RS00840 or CPRO_RS11210

31. Purine-Nucleoside Phosphorylase (Adenosine) (PUNP1), EC 2.4.2.1
   Adenosine + phosphate <-> Adenine + alpha-D-Ribose 1-phosphate  (cytosol)
   Genes: CPRO_RS11210 or CPRO_RS00840

32. Xanthosine hydrolase (XTSNH), EC 3.2.2.8
   H2O + xanthosine -> D-ribose + Xanthine  (cytosol)
   Genes: CPRO_RS07500 or CPRO_RS07495

33. Inosine hydrolase (INSH), EC 3.2.2.8
   H2O + Inosine -> Hypoxanthine + D-ribose  (cytosol)
   Genes: CPRO_RS07500 or CPRO_RS07495

34. hypoxanthine dehydrogenase (HXAND), EC 1.17.1.4
   H2O + Hypoxanthine + NAD+ -> H+ + NADH + Xanthine  (cytosol)
   Genes: CPRO_RS08030 or CPRO_RS08025 or CPRO_RS08020

35. Nucleoside-Diphosphate Kinase (ATP:GDP) (NDPK1), EC 2.7.4.6
   ATP + GDP <-> ADP + GTP  (cytosol)
   Genes: CPRO_RS08200

36. Nucleoside-Diphosphate Kinase (ATP:UDP) (NDPK2), EC 2.7.4.6
   ATP + UDP <-> ADP + UTP  (cytosol)
   Genes: CPRO_RS08200

37. CTP Synthase (NH3) (CTPS1), EC 6.3.4.2
   ATP + Ammonium + UTP -> ADP + CTP + 2 H+ + phosphate  (cytosol)
   Genes: CPRO_RS13190

38. UTPcytidine 5-phosphotransferase (CYTDK4), EC 2.7.1.48
   Cytidine + UTP -> CMP + H+ + UDP  (cytosol)
   Genes: CPRO_RS12805 or CPRO_RS00700

39. ribonucleoside-triphosphate reductase (UTP) (RNTR4), EC 1.17.4.2
   Reduced thioredoxin + UTP -> dUTP + H2O + Oxidized thioredoxin  (cytosol)
   Genes: CPRO_RS06055 or CPRO_RS14215 or CPRO_RS01565

40. Nucleoside-Diphosphate Kinase (ATP:dUDP) (NDPK6), EC 2.7.4.6
   ATP + dUDP <-> ADP + dUTP  (cytosol)
   Genes: CPRO_RS08200

41. 5-Nucleotidase (dAMP) (NTD6), EC 3.1.3.5, 3.1.3.89
   dAMP(2-) + H2O -> 2-deoxyadenosine + phosphate  (cytosol)
   Genes: CPRO_RS03910 or CPRO_RS03905

42. Deoxyadenosine Deaminase (DADA), EC 3.5.4.4
   2-deoxyadenosine + H2O + H+ -> Deoxyinosine + Ammonium  (cytosol)
   Genes: CPRO_RS13245

43. 5-Nucleotidase (AMP) (NTD7), EC 3.1.3.5
   AMP + H2O -> Adenosine + phosphate  (cytosol)
   Genes: CPRO_RS03910 or CPRO_RS03905

44. 5-Nucleotidase (dGMP) (NTD8), EC 3.1.3.5, 3.1.3.89
   dGMP + H2O -> Deoxyguanosine + phosphate  (cytosol)
   Genes: CPRO_RS03910 or CPRO_RS03905

45. guanosine-3,5-bis(diphosphate) 3-diphosphatase (PPGPPDP), EC 3.1.7.2
   H2O + Guanosine 3,5-bis(diphosphate) -> GDP + Diphosphate  (cytosol)
   Genes: CPRO_RS13325

46. ribonucleoside-triphosphate reductase (ATP) (RNTR1), EC 1.17.4.2
   ATP + Reduced thioredoxin -> dATP + H2O + Oxidized thioredoxin  (cytosol)
   Genes: CPRO_RS06055 or CPRO_RS14215 or CPRO_RS01565

47. ribonucleoside-triphosphate reductase (GTP) (RNTR2), EC 1.17.4.2
   GTP + Reduced thioredoxin -> dGTP + H2O + Oxidized thioredoxin  (cytosol)
   Genes: CPRO_RS01565 or CPRO_RS06055 or CPRO_RS14215

48. Thymidine Kinase (ATP:Thymidine) (TMDK1), EC 2.7.1.145, 2.7.1.21
   ATP + Thymidine -> ADP + dTMP + H+  (cytosol)
   Genes: CPRO_RS01125

49. uridylate kinase (UMP) (URIDK1), EC 2.7.4.22
   ATP + UMP -> ADP + UDP  (cytosol)

50. ITPcytidine 5-phosphotransferase (CYTDK3), EC 2.7.4.14
   Cytidine + ITP(3-) -> CMP + H+ + IDP(3-)  (cytosol)
   Genes: CPRO_RS03635 or CPRO_RS12335

51. Nucleoside-Diphosphate Kinase (ATP:IDP) (NDPK9), EC 2.7.4.6
   ATP + IDP(3-) <-> ADP + ITP(3-)  (cytosol)
   Genes: CPRO_RS08200

Genes: CPRO_RS02740, CPRO_RS12115, CPRO_RS10140, CPRO_RS13190, CPRO_RS12805, CPRO_RS00700, CPRO_RS03635, CPRO_RS12335, CPRO_RS13245, CPRO_RS11155, CPRO_RS13135, CPRO_RS01125, CPRO_RS11210, CPRO_RS00840, CPRO_RS03275, CPRO_RS06525, CPRO_RS07495, CPRO_RS07500, CPRO_RS08030, CPRO_RS08025, CPRO_RS08020, CPRO_RS00235, CPRO_RS08200, CPRO_RS03910, CPRO_RS03905, CPRO_RS00670, CPRO_RS13325, CPRO_RS06055, CPRO_RS14215, CPRO_RS01565, CPRO_RS00970